1241978.5 (emmamglass/ProbioticsAndWomensHealth): Styrene degradation
Organism: Chryseobacterium bernardetii
3 reactions and 4 genes.
The model file names no subsystems; reactions are grouped by the subsystem or pathway that their identifiers have in BiGG, VMH, KEGG or MetaCyc, so a group may be only a fragment of its pathway.
The model names genes by KEGG entries, such as vei:Veis_0353. These are probably homologs, not this organism's own genes.

- Acrylamide + H2O -> NH3 + Acrylate in the cytosol. Acrylamidase (EC 3.5.1.4), encoded by vei:Veis_0353 or lagg:B0E33_10030.
- Acrylate + Acetyl-CoA <-> Acrylyl-CoA + Acetate in the cytosol. rxn03799 (EC 2.8.3.12), encoded by acou:A5CBH24_21700.
- 3-Vinylcatechol + O2 -> 2-Hydroxy-6-oxoocta-2,4,7-trienoate + H+ in the cytosol. rxn03704 (EC 1.13.11.2), encoded by sdj:NCTC13534_00262.

Genes: acou:A5CBH24_21700, vei:Veis_0353, lagg:B0E33_10030, sdj:NCTC13534_00262